Coenzyme F0 biosynthesis in Natronolimnohabitans innermongolicus JCM 12255

Class: Cofactor biosynthesis. Proteins placed by automatic annotation (unreviewed entries).

Member: 7,8-didemethyl-8-hydroxy-5-deazariboflavin synthase (EC 4.3.1.32). Genes: cofG (C493_06472, L9XAH1)
  5-amino-5-(4-hydroxybenzyl)-6-(D-ribitylimino)-5,6-dihydrouracil + S-adenosyl-L-methionine = 7,8-didemethyl-8-hydroxy-5-deazariboflavin + 5'-deoxyadenosine + L-methionine + NH4(+) + H(+) [RHEA:55204]
